Pathway: Biosynthesis of various plant secondary metabolites - Metabacillus litoralis
KEGG pathway mlit00999
Organism: Metabacillus litoralis (Prokaryotes > Bacteria > Bacilli > Metabacillus)
Derived from the reference map by orthology, which does not show that the pathway is active here.
Class: Metabolism > Biosynthesis of other secondary metabolites

Reactions:
  L-Methionine => S-Adenosyl-L-methionine. Orthophosphate + Diphosphate + S-Adenosyl-L-methionine <=> ATP + L-Methionine + H2O (R00177, EC 2.5.1.6). Catalysed by S-adenosylmethionine synthetase: metK (KDJ21_011230).
  cis-beta-D-Glucosyl-2-hydroxycinnamate => cis-2-Hydroxycinnamate. cis-beta-D-Glucosyl-2-hydroxycinnamate + H2O <=> cis-2-Hydroxycinnamate + D-Glucose (R04998, EC 3.2.1.21). Catalysed by beta-glucosidase: KDJ21_018645, KDJ21_025450; beta-glucosidase: KDJ21_006385, KDJ21_008425, KDJ21_017085.
  3-Dehydroshikimate => 3,5-Dehydroshikimate. 3-Dehydroshikimate + NADP+ <=> 3,5-Dehydroshikimate + NADPH + H+ (R12885, EC 1.1.1.25). Catalysed by shikimate dehydrogenase: KDJ21_012765.
